Organism: Aquilegia oxysepala
Source: MapMan bin assignment (PLAZA 5.0)

Genes assigned to this bin (1):
- Aqoxy7G01850

MapMan bin: DNA damage response > base excision repair (BER) > DNA repair protein (XRCC1)
Identifier: 14.5.7
Parent bin: DNA damage response > base excision repair (BER)
